UMP biosynthesis via salvage pathway in Streptomyces solincola

Class: Pyrimidine metabolism. Proteins placed by automatic annotation (unreviewed entries).

Sub-pathway: UMP from uracil
Step 1 of 1: uracil phosphoribosyltransferase (EC 2.4.2.9). Genes: upp (C6N75_16360, A0A2S9PUT1)
  UMP + diphosphate = 5-phospho-alpha-D-ribose 1-diphosphate + uracil [RHEA:13017]
